Alanine and Aspartate Metabolism in Chryseobacterium chaponense DSM 23145
Subsystem of EMBL GEMs Chryseobacterium chaponense DSM 23145, a genome-scale metabolic model of Chryseobacterium chaponense DSM 23145. It holds 7 reactions and 10 genes.
The model file names no subsystems; reactions are grouped by the subsystem or pathway that their identifiers have in BiGG, VMH, KEGG or MetaCyc, so a group may be only a fragment of its pathway.

reaction | equation | compartment | EC | gene rule | PMID
ALAR: Alanine racemase | L-Alanine ⇌ D-Alanine | cytosol | 5.1.1.1 | WP_076386789.1 | -
ALATA_L: L-alanine transaminase | 2-Oxoglutarate + L-Alanine ⇌ L-Glutamate + Pyruvate | cytosol | 2.6.1.2 | WP_076385243.1 | -
ASPTA: Aspartate transaminase | 2-Oxoglutarate + L-Aspartate ⇌ L-Glutamate + Oxaloacetate | cytosol | 2.6.1.1 | WP_076385243.1 or WP_076385777.1 or WP_076388646.1 | -
ASNNpp: L-asparaginase | L-Asparagine + H2O → L-Aspartate + Ammonium | periplasm | 3.5.1.38 | WP_076384880.1 | -
ASNN: L-asparaginase | L-Asparagine + H2O → L-Aspartate + Ammonium | cytosol | 3.5.1.38 | WP_076384880.1 or WP_076387590.1 | -
ASNS1: Asparagine synthase (glutamine-hydrolysing) | L-Aspartate + ATP + L-Glutamine + H2O → AMP + L-Asparagine + L-Glutamate + H+ + Diphosphate | cytosol | 6.3.5.4 | WP_076386998.1 or WP_076387259.1 | -
ASPT: L-aspartase | L-Aspartate → Fumarate + Ammonium | cytosol | 4.3.1.1 | WP_076386924.1 or WP_076387386.1 | -

Genes: WP_076386789.1, WP_076385243.1, WP_076384880.1, WP_076387590.1, WP_076386998.1, WP_076387259.1, WP_076386924.1, WP_076387386.1, WP_076385777.1, WP_076388646.1